RNA processing > RNA splicing > U2-type-intron-specific major spliceosome > U5 small nuclear ribonucleoprotein particle (snRNP) > SNU114/U5-116kDa snRNP component
Galdieria sulphuraria, MapMan bin assignment (Mercator4 X4, Ensembl Plants 39)

Identifier: 16.4.1.4.2
Parent bin: RNA processing > RNA splicing > U2-type-intron-specific major spliceosome > U5 small nuclear ribonucleoprotein particle (snRNP)

Genes assigned to this bin (1):
- Gasu_54870 (elongation factor EF-2)
